Oleispira_sp__MAG_02__testmultiplegenomes_RAST_fbamodel_SEED_model (TheMEMOLab/SalmonMicrobialGenomeAtlas_SMGA): Porphyrin and chlorophyll metabolism
Organism: Oleispira sp.
24 reactions and 17 genes.
The model file names no subsystems; reactions are grouped by the subsystem or pathway that their identifiers have in BiGG, VMH, KEGG or MetaCyc, so a group may be only a fragment of its pathway.

- 4 H+ + UroporphyrinogenI -> 4 CO2 + CoproporphyrinogenI in the cytosol_0. Uroporphyrinogen I carboxy-lyase (EC 4.1.1.37), encoded by Oleispira_sp._MAG_02__testmultiplegenomes.RAST.CDS.1662.
- ATP + H+ + Cob(I)yrinate diamide -> Triphosphate + Adenosyl cobyrinate diamide in the cytosol_0. ATP:cob(I)yrinic acid-a,c-diamide Cobeta-adenosyltransferase (EC 2.5.1.17), encoded by Oleispira_sp._MAG_02__testmultiplegenomes.RAST.CDS.1218 or Oleispira_sp._MAG_02__testmultiplegenomes.RAST.CDS.854.
- 4 H2O + 4 ATP + 4 L-Glutamine + Adenosyl cobyrinate diamide -> 4 ADP + 4 Phosphate + 4 L-Glutamate + 4 H+ + Adenosylcobyric acid in the cytosol_0. adenosylcobyric acid synthase (glutamine-hydrolysing) (EC 6.3.5.10), encoded by Oleispira_sp._MAG_02__testmultiplegenomes.RAST.CDS.938 or Oleispira_sp._MAG_02__testmultiplegenomes.RAST.CDS.446.
- ATP + (R)-1-Aminopropan-2-yl phosphate + Adenosylcobyric acid -> ADP + Phosphate + H+ + Adenosyl cobinamide phosphate in the cytosol_0. adenosylcobyric acid:(R)-1-aminopropan-2-yl phosphate ligase (EC 6.3.1.10), encoded by Oleispira_sp._MAG_02__testmultiplegenomes.RAST.CDS.937.
- GTP + Adenosyl cobinamide phosphate -> PPi + Adenosylcobinamide-GDP + H+ in the cytosol_0. Adenosyl cobinamide phosphate guanyltransferase (EC 2.7.7.62), encoded by unknown gene.
- alpha-Ribazole + Adenosylcobinamide-GDP <-> H+ + GMP + Calomide in the cytosol_0. Adenosylcobalamin 5'-phosphate synthase (EC 2.7.8.26), encoded by Oleispira_sp._MAG_02__testmultiplegenomes.RAST.CDS.447.
- ATP + 1-Aminopropan-2-ol + Adenosylcobyric acid -> ADP + Phosphate + H+ + Adenosyl cobinamide in the cytosol_0. adenosylcobyric acid:(R)-1-aminopropan-2-ol ligase (ADP-forming) (EC 6.3.1.10), encoded by Oleispira_sp._MAG_02__testmultiplegenomes.RAST.CDS.937.
- ATP + Adenosyl cobinamide -> ADP + H+ + Adenosyl cobinamide phosphate in the cytosol_0. Adenosyl cobinamide kinase (EC 2.7.1.156), encoded by unknown gene.
- 2 5-Aminolevulinate -> 2 H2O + H+ + Porphobilinogen in the cytosol_0. 5 aminolevulinate hydro lyase adding 5 aminolevulinate and cyclizing porphobilinogen forming (EC 4.2.1.24), encoded by Oleispira_sp._MAG_02__testmultiplegenomes.RAST.CDS.2332.
- H2O + 4 Porphobilinogen -> 4 NH3 + Hydroxymethylbilane in the cytosol_0. porphobilinogen 4 2 carboxyethyl 3 carboxymethylpyrrol 2 ylmethyltransferase hydrolysing (EC 2.5.1.61, 4.3.1.8), encoded by Oleispira_sp._MAG_02__testmultiplegenomes.RAST.CDS.1526.
- Hydroxymethylbilane <-> H2O + UroporphyrinogenIII in the cytosol_0. Hydroxymethylbilane hydro-lyase(cyclizing) (EC 4.2.1.75), encoded by Oleispira_sp._MAG_02__testmultiplegenomes.RAST.CDS.1525.
- 4 H+ + UroporphyrinogenIII -> 4 CO2 + CoproporphyrinogenIII in the cytosol_0. Uroporphyrinogen-III carboxy-lyase (EC 4.1.1.37), encoded by Oleispira_sp._MAG_02__testmultiplegenomes.RAST.CDS.1662.
- 2 S-Adenosyl-L-methionine + CoproporphyrinogenIII -> 2 CO2 + 2 L-Methionine + ProtoporphyrinogenIX + 2 5'-Deoxyadenosine in the cytosol_0. coproporphyrinogen III S adenosyl L methionine oxidoreductasedecarboxylating (EC 1.3.98.3, 1.3.99.22), encoded by Oleispira_sp._MAG_02__testmultiplegenomes.RAST.CDS.2186.
- O2 + 2 H+ + CoproporphyrinogenIII -> 2 H2O + 2 CO2 + ProtoporphyrinogenIX in the cytosol_0. Coproporphyrinogen:oxygen oxidoreductase(decarboxylating) (EC 1.3.3.3), encoded by Oleispira_sp._MAG_02__testmultiplegenomes.RAST.CDS.2183.
- NAD + Precorrin 2 <-> NADH + 2 H+ + Sirohydrochlorin in the cytosol_0. S-Adenosyl-L-methionine:uroporphyrin-III C-methyltransferase (EC 1.3.1.76), encoded by Oleispira_sp._MAG_02__testmultiplegenomes.RAST.CDS.1268.
- 2 H+ + Siroheme <-> Sirohydrochlorin + Fe2+ in the cytosol_0. S-Adenosyl-L-methionine:uroporphyrin-III C-methyltransferase (EC 4.99.1.4), encoded by Oleispira_sp._MAG_02__testmultiplegenomes.RAST.CDS.1268.
- O2 + 4 H+ + 4 Fe2+ -> 2 H2O + 4 fe3 in the cytosol_0. Fe(II):oxygen oxidoreductase (EC 1.16.3.1), encoded by Oleispira_sp._MAG_02__testmultiplegenomes.RAST.CDS.2109.
- H+ + L-Threonine phosphate -> CO2 + (R)-1-Aminopropan-2-yl phosphate in the cytosol_0. L-threonine-O-3-phosphate carboxy-lyase (EC 4.1.1.81), encoded by Oleispira_sp._MAG_02__testmultiplegenomes.RAST.CDS.936.
- 5-Aminolevulinate <-> L-Glutamate1-semialdehyde in the cytosol_0. (S)-4-Amino-5-oxopentanoate 4,5-aminomutase (EC 5.4.3.8), encoded by Oleispira_sp._MAG_02__testmultiplegenomes.RAST.CDS.1397.
- ATP + H+ + Cobinamide -> Triphosphate + Adenosyl cobinamide in the cytosol_0. ATP:cobinamide Cobeta-adenosyltransferase (EC 2.5.1.17), encoded by Oleispira_sp._MAG_02__testmultiplegenomes.RAST.CDS.1218 or Oleispira_sp._MAG_02__testmultiplegenomes.RAST.CDS.854 or Oleispira_sp._MAG_02__testmultiplegenomes.RAST.CDS.854.
- ATP + Cbl -> Calomide + Triphosphate in the cytosol_0. ATP:cob(I)alamin Co-beta-adenosyltransferase (EC 2.5.1.17), encoded by Oleispira_sp._MAG_02__testmultiplegenomes.RAST.CDS.1218 or Oleispira_sp._MAG_02__testmultiplegenomes.RAST.CDS.854.
- 2 H2O + 2 ATP + 2 L-Glutamine + Cobyrinate -> 2 ADP + 2 Phosphate + 2 L-Glutamate + 2 H+ + Cob(II)yrinate diamide in the cytosol_0. cobyrinate L glutamine amido ligase ADP forming (EC 6.3.5.11), encoded by Oleispira_sp._MAG_02__testmultiplegenomes.RAST.CDS.165.
- Nicotinate ribonucleotide + Dimethylbenzimidazole -> Niacin + H+ + alpha-Ribazole 5'-phosphate in the cytosol_0. Nicotinate nucleotide dimethylbenzimidazole phospho D ribosyltransferase (EC 2.4.2.21), encoded by unknown gene.
- alpha-Ribazole 5'-phosphate + H2O -> Phosphate + alpha-Ribazole in the cytosol_0. alpha-ribazole 5-phosphate phosphatase (EC 3.1.3.73), encoded by unknown gene.